Selenocysteinyl-tRNA(Sec) biosynthesis in Anthoscopus minutus

Class: Aminoacyl-tRNA biosynthesis. Proteins placed by automatic annotation (unreviewed entries).

Sub-pathway: selenocysteinyl-tRNA(Sec) from L-seryl-tRNA(Sec) (archaeal/eukaryal route)
Step 2 of 2: O-phospho-L-seryl-tRNA(Sec):L-selenocysteinyl-tRNA synthase (EC 2.9.1.2). Genes: Sepsecs (ANTMIN_R09411, A0A7L2DXH7)
  O-phospho-L-seryl-tRNA(Sec) + selenophosphate + H2O = L-selenocysteinyl-tRNA(Sec) + 2 phosphate [RHEA:25041]
